Purine metabolism - Pectobacterium brasiliense
KEGG pathway pbra00230
Organism: Pectobacterium brasiliense (Prokaryotes > Bacteria > Enterobacteria > Pectobacterium)
Genes are placed on KEGG's reference pathway by orthology. The organism may not use every step.
Class: Metabolism > Nucleotide metabolism

[De novo purine biosynthesis, PRPP + glutamine => IMP (module M00048, complete in this genome)]
(1) 5-Phospho-alpha-D-ribose 1-diphosphate + L-Glutamine => 5-Phosphoribosylamine. 5-Phosphoribosylamine + Diphosphate + L-Glutamate <=> L-Glutamine + 5-Phospho-alpha-D-ribose 1-diphosphate + H2O (R01072, EC 2.4.2.14). Catalysed by amidophosphoribosyltransferase: B5S52_07535.
(2) 5-Phosphoribosylamine => 5'-Phosphoribosylglycinamide. ATP + 5-Phosphoribosylamine + Glycine <=> ADP + Orthophosphate + 5'-Phosphoribosylglycinamide (R04144, EC 6.3.4.13). Catalysed by phosphoribosylamine---glycine ligase: B5S52_20660.
(3) 5'-Phosphoribosylglycinamide => 5'-Phosphoribosyl-N-formylglycinamide. 10-Formyltetrahydrofolate + 5'-Phosphoribosylglycinamide <=> Tetrahydrofolate + 5'-Phosphoribosyl-N-formylglycinamide (R04325, EC 2.1.2.2). Catalysed by phosphoribosylglycinamide formyltransferase 1: B5S52_15870. Alternatively: Formate + ATP + 5'-Phosphoribosylglycinamide <=> ADP + Orthophosphate + 5'-Phosphoribosyl-N-formylglycinamide (R06974, EC 6.3.1.21). Catalysed by phosphoribosylglycinamide formyltransferase 2: B5S52_12495.
(4) 5'-Phosphoribosyl-N-formylglycinamide => 2-(Formamido)-N1-(5'-phosphoribosyl)acetamidine. ATP + 5'-Phosphoribosyl-N-formylglycinamide + L-Glutamine + H2O <=> ADP + Orthophosphate + 2-(Formamido)-N1-(5'-phosphoribosyl)acetamidine + L-Glutamate (R04463, EC 6.3.5.3). Catalysed by phosphoribosylformylglycinamidine synthase: B5S52_06355.
(5) 2-(Formamido)-N1-(5'-phosphoribosyl)acetamidine => Aminoimidazole ribotide. ATP + 2-(Formamido)-N1-(5'-phosphoribosyl)acetamidine <=> ADP + Orthophosphate + Aminoimidazole ribotide (R04208, EC 6.3.3.1). Catalysed by phosphoribosylformylglycinamidine cyclo-ligase: B5S52_15865.
(6) Aminoimidazole ribotide => 5-Carboxyamino-1-(5-phospho-D-ribosyl)imidazole. ATP + Aminoimidazole ribotide + HCO3- <=> ADP + Orthophosphate + 5-Carboxyamino-1-(5-phospho-D-ribosyl)imidazole (R07404, EC 6.3.4.18). Catalysed by 5-(carboxyamino)imidazole ribonucleotide synthase: B5S52_06945.
(7) 5-Carboxyamino-1-(5-phospho-D-ribosyl)imidazole <=> 1-(5-Phospho-D-ribosyl)-5-amino-4-imidazolecarboxylate (R07405, EC 5.4.99.18). Catalysed by 5-(carboxyamino)imidazole ribonucleotide mutase: B5S52_06950.
(8) 1-(5-Phospho-D-ribosyl)-5-amino-4-imidazolecarboxylate <=> 1-(5'-Phosphoribosyl)-5-amino-4-(N-succinocarboxamide)-imidazole. ATP + 1-(5-Phospho-D-ribosyl)-5-amino-4-imidazolecarboxylate + L-Aspartate <=> ADP + Orthophosphate + 1-(5'-Phosphoribosyl)-5-amino-4-(N-succinocarboxamide)-imidazole (R04591, EC 6.3.2.6). Catalysed by phosphoribosylaminoimidazole-succinocarboxamide synthase: B5S52_15800.
(9) 1-(5'-Phosphoribosyl)-5-amino-4-(N-succinocarboxamide)-imidazole <=> 1-(5'-Phosphoribosyl)-5-amino-4-imidazolecarboxamide. 1-(5'-Phosphoribosyl)-5-amino-4-(N-succinocarboxamide)-imidazole <=> Fumarate + 1-(5'-Phosphoribosyl)-5-amino-4-imidazolecarboxamide (R04559, EC 4.3.2.2). Catalysed by adenylosuccinate lyase: B5S52_12340.
(10) 1-(5'-Phosphoribosyl)-5-amino-4-imidazolecarboxamide => 1-(5'-Phosphoribosyl)-5-formamido-4-imidazolecarboxamide. 10-Formyltetrahydrofolate + 1-(5'-Phosphoribosyl)-5-amino-4-imidazolecarboxamide <=> Tetrahydrofolate + 1-(5'-Phosphoribosyl)-5-formamido-4-imidazolecarboxamide (R04560, EC 2.1.2.3). Catalysed by phosphoribosylaminoimidazolecarboxamide formyltransferase / IMP cyclohydrolase: B5S52_20655.
(11) 1-(5'-Phosphoribosyl)-5-formamido-4-imidazolecarboxamide <=> IMP. IMP + H2O <=> 1-(5'-Phosphoribosyl)-5-formamido-4-imidazolecarboxamide (R01127, EC 3.5.4.10). Catalysed by phosphoribosylaminoimidazolecarboxamide formyltransferase / IMP cyclohydrolase: B5S52_20655.

[Adenine ribonucleotide biosynthesis, IMP => ADP,ATP (module M00049, complete in this genome)]
(1) IMP => N6-(1,2-Dicarboxyethyl)-AMP. GTP + IMP + L-Aspartate <=> GDP + Orthophosphate + N6-(1,2-Dicarboxyethyl)-AMP (R01135, EC 6.3.4.4). Catalysed by adenylosuccinate synthase: B5S52_02950.
(2) N6-(1,2-Dicarboxyethyl)-AMP => AMP. N6-(1,2-Dicarboxyethyl)-AMP <=> Fumarate + AMP (R01083, EC 4.3.2.2). Catalysed by adenylosuccinate lyase: B5S52_12340.
(3) AMP <=> ADP. ATP + AMP <=> 2 ADP (R00127, EC 2.7.4.3). Catalysed by adenylate kinase: B5S52_16110.
(4) ADP <=> ATP. ATP + NDP <=> ADP + Nucleoside triphosphate (R00331, EC 2.7.4.6). Catalysed by nucleoside-diphosphate kinase: B5S52_06530.

[Deoxyribonucleotide biosynthesis, ADP/GDP/CDP/UDP => dATP/dGTP/dCTP/dUTP (module M00053, complete in this genome)]
(1) ADP => dADP. dADP + Thioredoxin disulfide + H2O <=> Thioredoxin + ADP (R02017, EC 1.17.4.1). Catalysed by ribonucleoside-diphosphate reductase alpha chain: B5S52_05920, B5S52_16005; ribonucleoside-diphosphate reductase beta chain: B5S52_05915, B5S52_16010.
(2) dADP <=> dATP. ATP + dADP <=> ADP + dATP (R01137, EC 2.7.4.6). Catalysed by nucleoside-diphosphate kinase: B5S52_06530.
(3) New starting compound: GDP => dGDP. dGDP + Thioredoxin disulfide + H2O <=> GDP + Thioredoxin (R02019, EC 1.17.4.1). Catalysed by ribonucleoside-diphosphate reductase alpha chain: B5S52_05920, B5S52_16005; ribonucleoside-diphosphate reductase beta chain: B5S52_05915, B5S52_16010.
(4) dGDP <=> dGTP. ATP + dGDP <=> ADP + dGTP (R01857, EC 2.7.4.6). Catalysed by nucleoside-diphosphate kinase: B5S52_06530.
(5) New starting compound: CDP => dCDP. dCDP + Thioredoxin disulfide + H2O <=> Thioredoxin + CDP (R02024, EC 1.17.4.1). Catalysed by ribonucleoside-diphosphate reductase alpha chain: B5S52_05920, B5S52_16005; ribonucleoside-diphosphate reductase beta chain: B5S52_05915, B5S52_16010.
(6) dCDP => dCTP. ATP + dCDP <=> ADP + dCTP (R02326, EC 2.7.4.6). Catalysed by nucleoside-diphosphate kinase: B5S52_06530.
(7) New starting compound: UDP => dUDP. dUDP + Thioredoxin disulfide + H2O <=> Thioredoxin + UDP (R02018, EC 1.17.4.1). Catalysed by ribonucleoside-diphosphate reductase alpha chain: B5S52_05920, B5S52_16005; ribonucleoside-diphosphate reductase beta chain: B5S52_05915, B5S52_16010.
(8) dUDP => dUTP. ATP + dUDP <=> ADP + dUTP (R02331, EC 2.7.4.6). Catalysed by nucleoside-diphosphate kinase: B5S52_06530.

[Guanine ribonucleotide biosynthesis, IMP => GDP,GTP (module M00050, partly present)]
(1) IMP => Xanthosine 5'-phosphate. Reaction R01130. No gene is listed for this step.
(2) Xanthosine 5'-phosphate => GMP. ATP + Xanthosine 5'-phosphate + Ammonia <=> AMP + Diphosphate + GMP (R01230, EC 6.3.5.2). Catalysed by GMP synthase (glutamine-hydrolysing): B5S52_06610, B5S52_07775, B5S52_07965. Alternatively: ATP + Xanthosine 5'-phosphate + L-Glutamine + H2O <=> AMP + Diphosphate + GMP + L-Glutamate (R01231, EC 6.3.5.2). Catalysed by GMP synthase (glutamine-hydrolysing): B5S52_06610, B5S52_07775, B5S52_07965.
(3) GMP <=> GDP. ATP + GMP <=> ADP + GDP (R00332, EC 2.7.4.8). Catalysed by guanylate kinase: B5S52_21800.
(4) GDP <=> GTP. ATP + GDP <=> ADP + GTP (R00330, EC 2.7.4.6). Catalysed by nucleoside-diphosphate kinase: B5S52_06530.

[Adenine ribonucleotide degradation, AMP => Urate (module M00958, partly present)]
(1) AMP => IMP. Reaction R00181. No gene is listed for this step.
(2) IMP => Inosine. IMP + H2O <=> Inosine + Orthophosphate (R01126, EC 3.1.3.5, 3.1.3.-). Catalysed by 5'-nucleotidase / UDP-sugar diphosphatase: ushA (B5S52_16095); GMP/IMP 5'-nucleotidase: B5S52_01730.
(3) From the substrate of step 1: AMP => Adenosine. AMP + H2O <=> Adenosine + Orthophosphate (R00183, EC 3.1.3.5). Catalysed by 5'-nucleotidase / UDP-sugar diphosphatase: ushA.
(4) Adenosine => Inosine. Adenosine + H2O <=> Inosine + Ammonia (R01560, EC 3.5.4.4). Catalysed by adenosine deaminase: B5S52_11465; purine-nucleoside/S-methyl-5'-thioadenosine phosphorylase / adenosine deaminase: B5S52_05840.
(5) Inosine <=> Hypoxanthine. Inosine + Orthophosphate <=> Hypoxanthine + alpha-D-Ribose 1-phosphate (R01863, EC 2.4.2.1). Catalysed by purine-nucleoside phosphorylase: B5S52_18590; purine-nucleoside/S-methyl-5'-thioadenosine phosphorylase / adenosine deaminase: B5S52_05840; purine/pyrimidine-nucleoside phosphorylase: B5S52_16525.
(6) Hypoxanthine => Xanthine. Reaction R01768 or R01769. No gene is listed for this step.
(7) Xanthine => Urate. Reaction R02103 or R02107. No gene is listed for this step.

[Guanine ribonucleotide degradation, GMP => Urate (module M00959, partly present)]
(1) GMP => Guanosine. GMP + H2O <=> Guanosine + Orthophosphate (R01227, EC 3.1.3.5, 3.1.3.-). Catalysed by 5'-nucleotidase / UDP-sugar diphosphatase: ushA; GMP/IMP 5'-nucleotidase: B5S52_01730.
(2) Guanosine <=> Guanine. Guanosine + Orthophosphate <=> Guanine + alpha-D-Ribose 1-phosphate (R02147, EC 2.4.2.1). Catalysed by purine-nucleoside phosphorylase: B5S52_18590; purine-nucleoside/S-methyl-5'-thioadenosine phosphorylase / adenosine deaminase: B5S52_05840; purine/pyrimidine-nucleoside phosphorylase: B5S52_16525.
(3) Guanine => Xanthine. Reaction R01676. No gene is listed for this step.
(4) Xanthine => Urate. Reaction R02103 or R02107. No gene is listed for this step.

[Further reactions]
(S)-Allantoin <=> Allantoate. (S)-Allantoin + H2O <=> Allantoate (R02425, EC 3.5.2.5). Catalysed by allantoinase: B5S52_18250.
D-Ribose 5-phosphate => 5-Phospho-alpha-D-ribose 1-diphosphate. ATP + D-Ribose 5-phosphate <=> AMP + 5-Phospho-alpha-D-ribose 1-diphosphate (R01049, EC 2.7.6.1). Catalysed by ribose-phosphate pyrophosphokinase: B5S52_11145.
1-(5'-Phosphoribosyl)-5-amino-4-imidazolecarboxamide <=> 5-Amino-4-imidazolecarboxyamide. 1-(5'-Phosphoribosyl)-5-amino-4-imidazolecarboxamide + Diphosphate <=> 5-Amino-4-imidazolecarboxyamide + 5-Phospho-alpha-D-ribose 1-diphosphate (R04378, EC 2.4.2.7). Catalysed by adenine phosphoribosyltransferase: B5S52_16135.
AMP => Adenine. AMP + H2O <=> Adenine + D-Ribose 5-phosphate (R00182, EC 3.2.2.4). Catalysed by AMP nucleosidase: B5S52_14425; pyrimidine/purine-5'-nucleotide nucleosidase: B5S52_16870.
Hypoxanthine => IMP. IMP + Diphosphate <=> Hypoxanthine + 5-Phospho-alpha-D-ribose 1-diphosphate (R01132, EC 2.4.2.8). Catalysed by hypoxanthine phosphoribosyltransferase: B5S52_05965.
Adenine <=> Deoxyadenosine. Deoxyadenosine + Orthophosphate <=> Adenine + 2-Deoxy-D-ribose 1-phosphate (R02557, EC 2.4.2.1). Catalysed by purine-nucleoside phosphorylase: B5S52_18590.
dAMP <=> dADP. ATP + dAMP <=> ADP + dADP (R01547, EC 2.7.4.3). Catalysed by adenylate kinase: B5S52_16110.
dAMP <=> Deoxyadenosine. dAMP + H2O <=> Deoxyadenosine + Orthophosphate (R02088, EC 3.1.3.5, 3.1.3.89). Catalysed by 5'-deoxynucleotidase: B5S52_07630; 5'-nucleotidase / UDP-sugar diphosphatase: ushA.
Deoxyadenosine => Deoxyinosine. Deoxyadenosine + H2O <=> Deoxyinosine + Ammonia (R02556, EC 3.5.4.4). Catalysed by adenosine deaminase: B5S52_11465.
Deoxyinosine <=> Hypoxanthine. Deoxyinosine + Orthophosphate <=> Hypoxanthine + 2-Deoxy-D-ribose 1-phosphate (R02748, EC 2.4.2.1). Catalysed by purine-nucleoside phosphorylase: B5S52_18590.
AMP <=> Adenine. AMP + Diphosphate <=> Adenine + 5-Phospho-alpha-D-ribose 1-diphosphate (R00190, EC 2.4.2.7). Catalysed by adenine phosphoribosyltransferase: B5S52_16135.
Adenosine <=> Adenine. Adenosine + Orthophosphate <=> Adenine + alpha-D-Ribose 1-phosphate (R01561, EC 2.4.2.1). Catalysed by purine-nucleoside phosphorylase: B5S52_18590; purine-nucleoside/S-methyl-5'-thioadenosine phosphorylase / adenosine deaminase: B5S52_05840; purine/pyrimidine-nucleoside phosphorylase: B5S52_16525.
Xanthine => Xanthosine 5'-phosphate. Xanthosine 5'-phosphate + Diphosphate <=> Xanthine + 5-Phospho-alpha-D-ribose 1-diphosphate (R02142, EC 2.4.2.22, 2.4.2.8). Catalysed by hypoxanthine phosphoribosyltransferase: B5S52_05965; xanthine phosphoribosyltransferase: B5S52_05295.
Xanthosine 5'-phosphate => Xanthosine. Xanthosine 5'-phosphate + H2O <=> Xanthosine + Orthophosphate (R02719, EC 3.1.3.5). Catalysed by 5'-nucleotidase / UDP-sugar diphosphatase: ushA.
Xanthosine <=> Xanthine. Xanthosine + Orthophosphate <=> Xanthine + alpha-D-Ribose 1-phosphate (R02297, EC 2.4.2.1). Catalysed by purine-nucleoside phosphorylase: B5S52_18590; purine/pyrimidine-nucleoside phosphorylase: B5S52_16525.
(S)-Allantoin <=> (R)(-)-Allantoin (R03925, EC 5.1.99.3). Catalysed by allantoin racemase: B5S52_18255.
Allantoate => (S)-Ureidoglycine. Allantoate + H2O <=> (S)-Ureidoglycine + Ammonia + CO2 (R02423, EC 3.5.3.9). Catalysed by allantoate deiminase: B5S52_05170.
Oxalureate => Oxamate + Carbamoyl phosphate. Carbamoyl phosphate + Oxamate <=> Orthophosphate + Oxalureate (R02937, EC 2.1.3.5). Catalysed by oxamate carbamoyltransferase: B5S52_05125.
Oxamate => Oxalate + Ammonia. Oxamate + H2O <=> Oxalate + Ammonia (R11617, EC 3.5.1.126). Catalysed by oxamate amidohydrolase: B5S52_05135.
(S)-Ureidoglycine => Glycine + Oxalureate. (S)-Ureidoglycine + Glyoxylate <=> Glycine + Oxalureate (R10908, EC 2.6.1.112). Catalysed by (S)-ureidoglycine---glyoxylate transaminase: B5S52_05165.
P1,P4-Bis(5'-adenosyl)tetraphosphate => ADP. P1,P4-Bis(5'-adenosyl)tetraphosphate + H2O <=> 2 ADP (R00125, EC 3.6.1.41). Catalysed by bis(5'-nucleosyl)-tetraphosphatase (symmetrical): B5S52_03285.
ATP => AMP. ATP + H2O <=> AMP + Diphosphate (R00087, EC 3.6.1.9). Catalysed by nucleoside triphosphate diphosphatase: B5S52_04730.
ATP => 3',5'-Cyclic AMP. ATP <=> 3',5'-Cyclic AMP + Diphosphate (R00089, EC 4.6.1.1). Catalysed by adenylate cyclase, class 1: B5S52_01290; adenylate cyclase, class 2: B5S52_13810.
3',5'-Cyclic AMP => AMP. 3',5'-Cyclic AMP + H2O <=> AMP (R00191, EC 3.1.4.53). Catalysed by 3',5'-cyclic-AMP phosphodiesterase: B5S52_00940, B5S52_18415, B5S52_20170.
ATP => dATP. ATP + Formate <=> dATP + CO2 + H2O (R11634, EC 1.1.98.6). Catalysed by ribonucleoside-triphosphate reductase (formate): B5S52_19920.
GMP => IMP. IMP + Ammonia + NADP+ <=> GMP + NADPH + H+ (R01134, EC 1.7.1.7). Catalysed by GMP reductase: B5S52_03605.
Guanine => GMP. GMP + Diphosphate <=> Guanine + 5-Phospho-alpha-D-ribose 1-diphosphate (R01229, EC 2.4.2.22, 2.4.2.8). Catalysed by hypoxanthine phosphoribosyltransferase: B5S52_05965; xanthine phosphoribosyltransferase: B5S52_05295.
dGTP => dGMP. dGTP + H2O <=> dGMP + Diphosphate (R01855, EC 3.6.1.-). Catalysed by XTP/dITP diphosphohydrolase: B5S52_04390.
dGMP <=> Deoxyguanosine. dGMP + H2O <=> Deoxyguanosine + Orthophosphate (R01968, EC 3.1.3.5, 3.1.3.89). Catalysed by 5'-deoxynucleotidase: B5S52_07630; 5'-nucleotidase / UDP-sugar diphosphatase: ushA.
dGMP <=> dGDP. ATP + dGMP <=> ADP + dGDP (R02090, EC 2.7.4.8). Catalysed by guanylate kinase: B5S52_21800.
N6-Succino-2-amino-2'-deoxyadenylate => dZMP. N6-Succino-2-amino-2'-deoxyadenylate <=> dZMP + Fumarate (R12851, EC 4.3.2.2). Catalysed by adenylosuccinate lyase: B5S52_12340.
dZMP => dZDP. dZMP + ATP <=> dZDP + ADP (R12852, EC 2.7.4.8). Catalysed by guanylate kinase: B5S52_21800.
dZDP => dZTP. dZDP + ATP <=> dZTP + ADP (R12853, EC 2.7.4.6). Catalysed by nucleoside-diphosphate kinase: B5S52_06530.
Deoxyguanosine <=> Guanine. Deoxyguanosine + Orthophosphate <=> Guanine + 2-Deoxy-D-ribose 1-phosphate (R01969, EC 2.4.2.1). Catalysed by purine-nucleoside phosphorylase: B5S52_18590.
dGTP => Deoxyguanosine. dGTP + H2O <=> Deoxyguanosine + Triphosphate (R01856, EC 3.1.5.1). Catalysed by dGTPase: B5S52_06095, B5S52_19175.
GTP => GMP. GTP + H2O <=> GMP + Diphosphate (R00426, EC 3.6.1.9). Catalysed by nucleoside triphosphate diphosphatase: B5S52_04730.
GTP => Guanosine 3'-diphosphate 5'-triphosphate. ATP + GTP <=> AMP + Guanosine 3'-diphosphate 5'-triphosphate (R00429, EC 2.7.6.5). Catalysed by GTP pyrophosphokinase: B5S52_04725; GTP diphosphokinase / guanosine-3',5'-bis(diphosphate) 3'-diphosphatase: B5S52_21810.
Guanosine 3'-diphosphate 5'-triphosphate <=> Guanosine 3',5'-bis(diphosphate). Guanosine 3'-diphosphate 5'-triphosphate + H2O <=> Guanosine 3',5'-bis(diphosphate) + Orthophosphate (R03409, EC 3.6.1.11, 3.6.1.40). Catalysed by exopolyphosphatase / guanosine-5'-triphosphate,3'-diphosphate pyrophosphatase: B5S52_01135, B5S52_06900.
Guanosine 3',5'-bis(diphosphate) <=> GDP. Guanosine 3',5'-bis(diphosphate) + H2O <=> GDP + Diphosphate (R00336, EC 3.1.7.2). Catalysed by GTP diphosphokinase / guanosine-3',5'-bis(diphosphate) 3'-diphosphatase: B5S52_21810.
GTP => 3',5'-Cyclic GMP. GTP <=> 3',5'-Cyclic GMP + Diphosphate (R00434, EC 4.6.1.1). Catalysed by adenylate cyclase, class 1: B5S52_01290; adenylate cyclase, class 2: B5S52_13810.
GTP => dGTP. GTP + Formate <=> dGTP + CO2 + H2O (R11633, EC 1.1.98.6). Catalysed by ribonucleoside-triphosphate reductase (formate): B5S52_19920.
ITP => IDP. ITP + H2O <=> IDP + Orthophosphate (R00719, EC 3.6.1.73). Catalysed by inosine/xanthosine triphosphatase: B5S52_03100.
IDP <=> ITP. ATP + IDP <=> ADP + ITP (R00722, EC 2.7.4.6). Catalysed by nucleoside-diphosphate kinase: B5S52_06530.
ITP => IMP. ITP + H2O <=> IMP + Diphosphate (R00720, EC 3.6.1.66). Catalysed by XTP/dITP diphosphohydrolase: B5S52_04390; nucleoside triphosphate diphosphatase: B5S52_04730.
ADP-ribose => D-Ribose 5-phosphate. ADP-ribose + H2O <=> AMP + D-Ribose 5-phosphate (R01054, EC 3.6.1.13, 3.6.1.-). Catalysed by ADP-ribose diphosphatase: B5S52_20180; ADP compounds hydrolase: B5S52_01745.
alpha-D-Ribose 1-phosphate <=> D-Ribose 5-phosphate (R01057, EC 5.4.2.2, 5.4.2.7). Catalysed by phosphoglucomutase: B5S52_15475; phosphopentomutase: B5S52_18595.
XTP => Xanthosine 5'-phosphate. XTP + H2O <=> Xanthosine 5'-phosphate + Diphosphate (R02720, EC 3.6.1.66). Catalysed by XTP/dITP diphosphohydrolase: B5S52_04390.
dIDP <=> dITP. ATP + dIDP <=> ADP + dITP (R03530, EC 2.7.4.6). Catalysed by nucleoside-diphosphate kinase: B5S52_06530.
dITP => 2'-Deoxyinosine 5'-phosphate. dITP + H2O <=> 2'-Deoxyinosine 5'-phosphate + Diphosphate (R03531, EC 3.6.1.66). Catalysed by XTP/dITP diphosphohydrolase: B5S52_04390.
2',3'-Cyclic AMP => 3'-AMP. 2',3'-Cyclic AMP + H2O <=> 3'-AMP (R03537, EC 3.1.4.16). Catalysed by 2',3'-cyclic-nucleotide 2'-phosphodiesterase / 3'-nucleotidase: B5S52_04545, B5S52_21740.
3'-AMP => Adenosine. 3'-AMP + H2O <=> Adenosine + Orthophosphate (R01562, EC 3.1.3.6). Catalysed by 2',3'-cyclic-nucleotide 2'-phosphodiesterase / 3'-nucleotidase: B5S52_04545, B5S52_21740.
2',3'-Cyclic GMP => Guanosine 3'-phosphate. 2',3'-Cyclic GMP + H2O <=> Guanosine 3'-phosphate (R05135, EC 3.1.4.16). Catalysed by 2',3'-cyclic-nucleotide 2'-phosphodiesterase / 3'-nucleotidase: B5S52_04545, B5S52_21740.
Guanosine 3'-phosphate => Guanosine. Guanosine 3'-phosphate + H2O <=> Guanosine + Orthophosphate (R02148, EC 3.1.3.6). Catalysed by 2',3'-cyclic-nucleotide 2'-phosphodiesterase / 3'-nucleotidase: B5S52_04545, B5S52_21740.
Sulfate => Adenylyl sulfate. ATP + Sulfate <=> Diphosphate + Adenylyl sulfate (R00529, EC 2.7.7.4). Catalysed by sulfate adenylyltransferase subunit 1: B5S52_04880; sulfate adenylyltransferase subunit 2: B5S52_04875.
Adenylyl sulfate => 3'-Phosphoadenylyl sulfate. ATP + Adenylyl sulfate <=> ADP + 3'-Phosphoadenylyl sulfate (R00509, EC 2.7.1.25). Catalysed by adenylylsulfate kinase: B5S52_04885.

[Modules complete in this genome]
De novo purine biosynthesis, PRPP + glutamine => IMP (M00048)
Adenine ribonucleotide biosynthesis, IMP => ADP,ATP (M00049)
Deoxyribonucleotide biosynthesis, ADP/GDP/CDP/UDP => dATP/dGTP/dCTP/dUTP (M00053)
PRPP biosynthesis, ribose-5P => PRPP (M00005)
